FAD biosynthesis in Pseudoteredinibacter isoporae

Class: Cofactor biosynthesis. Proteins placed by automatic annotation (unreviewed entries).

Sub-pathway: FAD from FMN
Step 1 of 1: FAD synthase (EC 2.7.7.2); riboflavin kinase (EC 2.7.1.26). Genes: HNR48_001180 (A0A7X0JRF1)
  FMN + ATP + H(+) = FAD + diphosphate [RHEA:17237]
  riboflavin + ATP = FMN + ADP + H(+) [RHEA:14357]
